Brap
Organism: Rattus norvegicus (translated from human by orthology)
Evidence: text mining, prediction, high-throughput screens or automatic expansion of pathway diagrams; not curated as such by hand
Identifier: A0A8I5Y120

Text-mined or predicted regulation:
1. Tp53 (Cellular tumor antigen p53) induces transcription of Brap [ExTRI; PMID 24799195]
2. Transcription factors without a cited paper, each regulates transcription of Brap: A0A8I5ZMQ8 [ARACNe-GTEx, PAZAR, DoRothEA confidence D]; A6HTZ6, Gtf2b [ENCODE-proximal]; Egr1, Ets1, Fos, Gata3 [PAZAR, DoRothEA confidence D]; Hnf4a [JASPAR, PAZAR, DoRothEA confidence C]